Polypeptide chain elongation in Kushneria avicenniae

Class: Protein biosynthesis. Proteins placed by automatic annotation (unreviewed entries).

Other members. Genes: efp (SAMN05421848_1188, A0A1I1IKA2)
